Gut microbiome atlas model msp_0673: Drug metabolism - other enzymes
Organism: unclassified Clostridiales 4 (metagenomic species pangenome msp_0673)
10 reactions.
The model file names no subsystems; reactions are grouped by the subsystem or pathway that their identifiers have in BiGG, VMH, KEGG or MetaCyc, so a group may be only a fragment of its pathway.

1. 5'-deoxy-5-fluorocytidine aminohydrolase (rxn11749), EC 3.5.4.5
   NH3 + Doxifluridine → H2O + H+ + 5'-Deoxy-5-fluorocytidine  (cytosol)

2. 5-fluorouridine:phosphate alpha-D-ribosyltransferase (rxn11757), EC 2.4.2.3
   Ribose 1-phosphate + 5-FU ⇌ Phosphate + H+ + 5-Fluorouridine  (cytosol)

3. ATP:5-fluorouridine 5'-phosphotransferase (rxn11760), EC 2.7.1.48
   ATP + 5-Fluorouridine ⇌ ADP + 5-Fluorouridine monophosphate  (cytosol)

4. 5-fluorouridine monophosphate:diphosphate (rxn11759), EC 2.4.2.10
   PRPP + 5-FU → PPi + 5-Fluorouridine monophosphate  (cytosol)

5. 6-thioinosine 5'-monophosphate:diphosphate (rxn11765), EC 2.4.2.8
   PRPP + Mercaptopurine ⇌ PPi + 6-Thioinosine 5'-monophosphate  (cytosol)

6. 6-thioinosine 5'-monophosphate:NAD+ oxidoreductase (rxn11768), EC 1.1.1.205
   H2O + NAD + 6-Thioinosine 5'-monophosphate ⇌ NADH + H+ + 6-Thioxanthine 5'-monophosphate  (cytosol)

7. 6-methylthiopurine 5'-monophosphate ribonucleotide:diphosphate (rxn11766), EC 2.4.2.8
   PRPP + 6-Methylmercaptopurine → PPi + 6-Methylthioinosine-5'-monophosphate  (cytosol)

8. 6-thioguanosine monophosphate:diphosphate (rxn11773), EC 2.4.2.8
   PRPP + Thioguanine ⇌ PPi + 6-Thioguanosine monophosphate  (cytosol)

9. 6-thioxanthine 5'-monophosphate:L-glutamine amido-ligase (rxn11772), EC 6.3.5.2
   PPi + AMP + L-Glutamate + H+ + 6-Thioguanosine monophosphate → H2O + ATP + L-Glutamine + 6-Thioxanthine 5'-monophosphate  (cytosol)

10. SN38 glucuronide glucuronosohydrolase (rxn11788), EC 3.2.1.31
   H2O + SN-38G → Glucuronate + SN-38  (cytosol)